Phytohormone action > signalling peptides > NCRP (non-cysteine-rich-peptide) category > CIF-peptide activity
Triticum turgidum, MapMan bin assignment (PLAZA 5.0)

Identifier: 11.10.1.4
Parent bin: Phytohormone action > signalling peptides > NCRP (non-cysteine-rich-peptide) category
Child terms with annotated genes: Phytohormone action > signalling peptides > NCRP (non-cysteine-rich-peptide) category > CIF-peptide activity > TWS-precursor polypeptide (TWS1) (2); Phytohormone action > signalling peptides > NCRP (non-cysteine-rich-peptide) category > CIF-peptide activity > CIF-precursor polypeptide (6); Phytohormone action > signalling peptides > NCRP (non-cysteine-rich-peptide) category > CIF-peptide activity > CIF/TWS1-peptide receptor (GSO) (3)

Phytohormone action > signalling peptides > NCRP (non-cysteine-rich-peptide) category > CIF-peptide activity > TWS-precursor polypeptide (TWS1) (2):
TRITD4Av1G017660, TRITD4Bv1G152740

Phytohormone action > signalling peptides > NCRP (non-cysteine-rich-peptide) category > CIF-peptide activity > CIF-precursor polypeptide (6):
TRITD1Av1G211870, TRITD3Bv1G088200, TRITD1Bv1G211670, TRITD1Bv1G020170, TRITD1Av1G017070, TRITD3Av1G083820

Phytohormone action > signalling peptides > NCRP (non-cysteine-rich-peptide) category > CIF-peptide activity > CIF/TWS1-peptide receptor (GSO) (3):
TRITD1Bv1G059200, TRITD1Av1G050170, TRITD2Av1G099140
